Protoheme biosynthesis in Myroides odoratus

Class: Porphyrin-containing compound metabolism. Proteins placed by automatic annotation (unreviewed entries).

Sub-pathway: protoheme from protoporphyrin-IX
Step 1 of 1: protoporphyrin ferrochelatase (EC 4.98.1.1); coproporphyrin ferrochelatase (EC 4.99.1.9). Genes: hemH (NCTC11179_02603, A0A378U1K2)
  heme b + 2 H(+) = protoporphyrin IX + Fe(2+) [RHEA:22584]
  Fe-coproporphyrin III + 2 H(+) = coproporphyrin III + Fe(2+) [RHEA:49572]
